Complex: Predicted complex GOLPH3-ST3GAL1
Organism: Homo sapiens
Complex Portal accession: CPX-14102

Components:
ST3GAL1 (CMP-N-acetylneuraminate-beta-galactosamide-alpha-2,3-sialyltransferase 1, UniProt Q11201)
GOLPH3 (Golgi phosphoprotein 3, UniProt Q9H4A6)

hu.MAP: huMAP3_05081.1
Evidence: machine learning method evidence used in automatic assertion (ECO:0008004)